Glyoxylate and dicarboxylate metabolism - Shewanella aegiceratis
KEGG pathway saeg00630
Organism: Shewanella aegiceratis (Prokaryotes > Bacteria > other Gammaproteobacteria > Shewanella)
Derived from the reference map by orthology, which does not show that the pathway is active here.
Class: Metabolism > Carbohydrate metabolism

[Glyoxylate cycle (module M00012, complete in this genome)]
Step 1: Acetyl-CoA + Oxaloacetate <=> Citrate. Citrate + CoA <=> Acetyl-CoA + H2O + Oxaloacetate (R00351, EC 2.3.3.1, 2.3.3.5). Catalysed by citrate synthase: K0H80_08400; 2-methylcitrate synthase: prpC (K0H80_09245).
Step 2: Citrate <=> cis-Aconitate. Citrate <=> cis-Aconitate + H2O (R01325, EC 4.2.1.3). Catalysed by aconitate hydratase 2 / 2-methylisocitrate dehydratase: acnB (K0H80_17470).
Step 3: cis-Aconitate <=> Isocitrate. Isocitrate <=> cis-Aconitate + H2O (R01900, EC 4.2.1.3). Catalysed by aconitate hydratase 2 / 2-methylisocitrate dehydratase: acnB.
Step 4: Isocitrate => Glyoxylate. Isocitrate <=> Succinate + Glyoxylate (R00479, EC 4.1.3.1). Catalysed by isocitrate/methylisocitrate lyase: aceA (K0H80_06340).
Step 5: Acetyl-CoA + Glyoxylate <=> (S)-Malate. (S)-Malate + CoA <=> Acetyl-CoA + H2O + Glyoxylate (R00472, EC 2.3.3.9). Catalysed by malate synthase: aceB (K0H80_06335).
Step 6: (S)-Malate <=> Oxaloacetate. (S)-Malate + NAD+ <=> Oxaloacetate + NADH + H+ (R00342, EC 1.1.1.37). Catalysed by malate dehydrogenase: mdh (K0H80_04390).

[Photorespiration (module M00532, partly present)]
Step 1: D-Ribulose 1,5-bisphosphate => 2-Phosphoglycolate + 3-Phospho-D-glycerate. Reaction R03140. No gene is listed for this step.
Step 2: 2-Phosphoglycolate => Glycolate. 2-Phosphoglycolate + H2O <=> Glycolate + Orthophosphate (R01334, EC 3.1.3.18). Catalysed by phosphoglycolate phosphatase: K0H80_01155, K0H80_08125.
Step 3: Glycolate + Oxygen <=> Glyoxylate + Hydrogen peroxide. Reaction R00475. No gene is listed for this step.
Step 4: Hydrogen peroxide => Oxygen. 2 Hydrogen peroxide <=> Oxygen + 2 H2O (R00009, EC 1.11.1.6). Catalysed by catalase: katB (K0H80_16305).
Step 5: From the product of step 3: Glyoxylate + L-Glutamate => 2-Oxoglutarate + Glycine. Glycine + 2-Oxoglutarate <=> Glyoxylate + L-Glutamate (R00372, EC 2.6.1.44). Catalysed by alanine-glyoxylate transaminase / serine-glyoxylate transaminase / serine-pyruvate transaminase: K0H80_01465.
Alternative to step 5: Glyoxylate => Glycine. L-Alanine + Glyoxylate <=> Pyruvate + Glycine (R00369, EC 2.6.1.44). Catalysed by alanine-glyoxylate transaminase / serine-glyoxylate transaminase / serine-pyruvate transaminase: K0H80_01465.
Step 6: Glycine => L-Serine. 5,10-Methylenetetrahydrofolate + Glycine + H2O <=> Tetrahydrofolate + L-Serine (R00945, EC 2.1.2.1). Catalysed by glycine hydroxymethyltransferase: K0H80_05915.
Step 7: L-Serine + Glyoxylate <=> Hydroxypyruvate + Glycine (R00588, EC 2.6.1.45). Catalysed by alanine-glyoxylate transaminase / serine-glyoxylate transaminase / serine-pyruvate transaminase: K0H80_01465.
Step 8: Hydroxypyruvate => D-Glycerate. D-Glycerate + NAD+ <=> Hydroxypyruvate + NADH + H+ (R01388, EC 1.1.1.29). Catalysed by glycerate dehydrogenase: K0H80_04490.
Step 9: D-Glycerate => 3-Phospho-D-glycerate. Reaction R01514. No gene is listed for this step.
Step 10: From the product of step 7: Glycine => Ammonia. Glycine + Tetrahydrofolate + NAD+ <=> 5,10-Methylenetetrahydrofolate + Ammonia + CO2 + NADH + H+ (R01221, EC 1.4.1.27). Catalysed by glycine cleavage system P protein (glycine dehydrogenase): gcvP (K0H80_15710); dihydrolipoyl dehydrogenase: lpdA (K0H80_17495); glycine cleavage system T protein (aminomethyltransferase): gcvT (K0H80_15720); glycine cleavage system H protein: gcvH (K0H80_15715).

[Further reactions]
Acetyl-CoA => Acetoacetyl-CoA. 2 Acetyl-CoA <=> CoA + Acetoacetyl-CoA (R00238, EC 2.3.1.9). Catalysed by acetyl-CoA C-acetyltransferase: K0H80_08485.
Formate <=> CO2. Formate + NAD+ <=> H+ + CO2 + NADH (R00519, EC 1.17.1.9). Catalysed by formate dehydrogenase major subunit: K0H80_00285, K0H80_00305, fdhF (K0H80_04105); formate dehydrogenase iron-sulfur subunit: fdh3B (K0H80_00290), fdh3B (K0H80_00310); formate dehydrogenase subunit gamma: K0H80_00295, K0H80_00315, K0H80_01255.
Glycolate <=> Glyoxylate. Glycolate + NAD+ <=> Glyoxylate + NADH + H+ (R00717, EC 1.1.1.29). Catalysed by glycerate dehydrogenase: K0H80_04490.
L-Glutamate => L-Glutamine. ATP + L-Glutamate + Ammonia <=> ADP + Orthophosphate + L-Glutamine (R00253, EC 6.3.1.2). Catalysed by glutamine synthetase: K0H80_04910, glnA (K0H80_18205).
D-Glycerate => 2-Phospho-D-glycerate. D-Glycerate + ATP <=> 2-Phospho-D-glycerate + ADP (R08572, EC 2.7.1.165). Catalysed by glycerate 2-kinase: K0H80_12945.
Acetate => Acetyl-CoA. ATP + Acetate + CoA <=> AMP + Diphosphate + Acetyl-CoA (R00235, EC 6.2.1.1). Catalysed by acetyl-CoA synthetase: acs (K0H80_07815).
4-Hydroxy-2-oxoglutarate <=> Pyruvate + Glyoxylate (R00470, EC 4.1.3.42). Catalysed by 2-dehydro-3-deoxyphosphogluconate aldolase / (4S)-4-hydroxy-2-oxoglutarate aldolase: K0H80_10385.
N-Formylderivatives => Formate. 10-Formyltetrahydrofolate + H2O <=> Formate + Tetrahydrofolate (R00944, EC 3.5.1.10). Catalysed by formyltetrahydrofolate deformylase: purU (K0H80_13485).

[Modules complete in this genome]
Glyoxylate cycle (M00012)
Glycine cleavage system (M00621)
